One subsystem of 1389922.10 (emmamglass/ProbioticsAndWomensHealth), a genome-scale metabolic model of Achromobacter mucicolens: 36 reactions.
The model file names no subsystems; reactions are grouped by the subsystem or pathway that their identifiers have in BiGG, VMH, KEGG or MetaCyc, so a group may be only a fragment of its pathway.

- Mn2+ [extracellular] + H2O [extracellular] + ATP [cytosol] <=> Mn2+ [cytosol] + ADP [cytosol] + Phosphate [cytosol] + H+ [cytosol]. Abc-Type Manganese Permease Complex (EC 3.6.3.35, 3.A.1.15.-, 7.2.2.c), no gene assigned.
- 2 L-Methionine [extracellular] + 2 H+ [extracellular] <=> 2 L-Methionine [cytosol] + 2 H+ [cytosol]. Cotransport of L-methionine and H+, no gene assigned.
- 3 ADP [cytosol] + 3 Phosphate [extracellular] + 14 H+ [extracellular] <=> 3 H2O [cytosol] + 3 ATP [cytosol] + 11 H+ [cytosol]. Light_rxn_2, no gene assigned.
- L-Tryptophan [extracellular] <=> L-Tryptophan [cytosol]. tryptophan uptake, no gene assigned.
- Mg [extracellular] + H+ [extracellular] <=> H+ [cytosol] + Mg [cytosol]. Trans-Rxnbwi-115525.Ce.Maizeexp.Mg+2_Mg+2, no gene assigned.
- Co2+ [extracellular] + H2O [extracellular] + ATP [cytosol] <=> ADP [cytosol] + Phosphate [cytosol] + H+ [cytosol] + Co2+ [cytosol]. Rxnbwi-115367.Ce, no gene assigned.
- H+ [extracellular] + Thiamin [extracellular] <=> H+ [cytosol] + Thiamin [cytosol]. Thiamine Transporter, no gene assigned.
- H2O [extracellular] + ATP [cytosol] + Ca2+ [extracellular] <=> Ca2+ [cytosol] + ADP [cytosol] + Phosphate [cytosol] + H+ [cytosol]. calcium efflux  via ABC system (EC 3.6.3.-, 3.6.3.8, 7.2.2.h), no gene assigned.
- 2 L-Phenylalanine [extracellular] + 2 H+ [extracellular] <=> 2 L-Phenylalanine [cytosol] + 2 H+ [cytosol]. Cotransport of L-phenylalanine and H+, no gene assigned.
- 2 NADPH [cytosol] + O2 [cytosol] + 14 H+ [cytosol] => 2 H2O [extracellular] + 2 NADP [cytosol] + 12 H+ [extracellular]. Light_rxn_1, no gene assigned.
- Adenosine [extracellular] <=> Adenosine [cytosol]. adenosine transport via diffusion (extracellular to periplasm), no gene assigned.
- BIOT [extracellular] <=> BIOT [cytosol]. TRANS-RXN0-240.cp, no gene assigned.
- H+ [extracellular] + Riboflavin [extracellular] <=> H+ [cytosol] + Riboflavin [cytosol]. Riboflavin Transport In Via Proton Symport, no gene assigned.
- 2 H+ [extracellular] + 2 L-Leucine [extracellular] <=> 2 H+ [cytosol] + 2 L-Leucine [cytosol]. Cotransport of L-leucine and H+, no gene assigned.
- PAN [extracellular] <=> PAN [cytosol]. Pantothenate transport via diffusion (extracellular to periplasm), no gene assigned.
- Oxaloacetate [extracellular] + H+ [extracellular] + 2 Na+ [extracellular] <=> CO2 [cytosol] + Pyruvate [cytosol] + 2 Na+ [cytosol]. Oxaloacetate Decarboxylase (na pump), no gene assigned.
- H2O [cytosol] + ATP [cytosol] + Pyridoxol [extracellular] => ADP [cytosol] + Phosphate [cytosol] + H+ [cytosol] + Pyridoxol [cytosol]. Pyridoxine active transporter, no gene assigned.
- H2O [extracellular] + ATP [cytosol] + L-Tyrosine [extracellular] => ADP [cytosol] + Phosphate [cytosol] + H+ [cytosol] + L-Tyrosine [cytosol]. ATP phosphohydrolase (polar-amino-acid-importing) (EC 3.6.3.21), no gene assigned.
- L-Tyrosine [extracellular] + H+ [extracellular] <=> H+ [cytosol] + L-Tyrosine [cytosol]. Trans-Rxnbwi-115637.Ce.Maizeexp.Tyr_Tyr (EC 2.A.3.1.-), no gene assigned.
- 2 Cl- [extracellular] + H+ [extracellular] <=> H+ [cytosol] + 2 Cl- [cytosol]. Chloride/Proton Antiport, no gene assigned.
- Oxaloacetate [extracellular] + H+ [extracellular] + Citrate [extracellular] <=> Oxaloacetate [cytosol] + H+ [cytosol] + Citrate [cytosol]. JM_Cre_733, no gene assigned.
- Folate [extracellular] + H+ [extracellular] <=> H+ [cytosol] + Folate [cytosol]. Folate Transport Via Proton Simport, no gene assigned.
- H+ [extracellular] + L-Asparagine [extracellular] <=> H+ [cytosol] + L-Asparagine [cytosol]. Trans-Rxnbwi-115637.Ce.Maizeexp.Asn_Asn, no gene assigned.
- 2 H+ [extracellular] + 2 L-Cysteine [extracellular] <=> 2 H+ [cytosol] + 2 L-Cysteine [cytosol]. Cotransport of L-cysteine and H+, no gene assigned.
- D-Glucose [extracellular] + Phosphoenolpyruvate [cytosol] => Pyruvate [cytosol] + D-glucose-6-phosphate [cytosol]. D-Glucose Transport Via Pep:Pyr Pts, no gene assigned.
- 2 Glycine [extracellular] + 2 H+ [extracellular] <=> 2 Glycine [cytosol] + 2 H+ [cytosol]. Cotransport of L-glycine and H+, no gene assigned.
- L-Lysine [extracellular] + H+ [extracellular] <=> L-Lysine [cytosol] + H+ [cytosol]. L-Lysine Transport Out Via Proton Antiport Reversible, no gene assigned.
- 2 H+ [extracellular] + 2 L-Histidine [extracellular] <=> 2 H+ [cytosol] + 2 L-Histidine [cytosol]. Cotransport of L-histidine and H+, no gene assigned.
- L-Valine [extracellular] + Na+ [extracellular] <=> L-Valine [cytosol] + Na+ [cytosol]. L-Valine Transport In Via Sodium Symport, no gene assigned.
- L-Glutamate [extracellular] + L-Proline [extracellular] <=> L-Glutamate [cytosol] + L-Proline [cytosol]. -, no gene assigned.
- 2 L-Serine [extracellular] + 2 H+ [extracellular] <=> 2 L-Serine [cytosol] + 2 H+ [cytosol]. Cotransport of L-serine and H+, no gene assigned.
- 2 L-Alanine [extracellular] + 2 H+ [extracellular] <=> 2 L-Alanine [cytosol] + 2 H+ [cytosol]. Cotransport of L-alanine and H+, no gene assigned.
- L-Isoleucine [extracellular] + Na+ [extracellular] <=> L-Isoleucine [cytosol] + Na+ [cytosol]. L-Isoleucine Transport In Via Sodium Symport, no gene assigned.
- H+ [extracellular] + L-Threonine [extracellular] <=> H+ [cytosol] + L-Threonine [cytosol]. Trans-Rxnbwi-115637.Ce.Maizeexp.Thr_Thr, no gene assigned.
- L-Arginine [extracellular] + L-Glutamine [extracellular] <=> L-Arginine [cytosol] + L-Glutamine [cytosol]. sodium independent glutamine/arginine exchange, no gene assigned.
- L-Aspartate [extracellular] + 2 H+ [extracellular] <=> L-Aspartate [cytosol] + 2 H+ [cytosol]. Aspartate transport via proton symport (2 H) (periplasm), no gene assigned.

Subsystem: Transport